L-histidine biosynthesis in Sphaceloma murrayae

Class: Amino-acid biosynthesis. Proteins placed by automatic annotation (unreviewed entries).

Sub-pathway: L-histidine from 5-phospho-alpha-D-ribose 1-diphosphate
Step 1 of 9: ATP phosphoribosyltransferase (EC 2.4.2.17). Genes: CAC42_6005 (A0A2K1QZT3)
  1-(5-phospho-beta-D-ribosyl)-ATP + diphosphate = 5-phospho-alpha-D-ribose 1-diphosphate + ATP [RHEA:18473]
Step 3 of 9: phosphoribosyl-AMP cyclohydrolase (EC 3.5.4.19); phosphoribosyl-ATP diphosphatase (EC 3.6.1.31); histidinol dehydrogenase (EC 1.1.1.23). Genes: CAC42_1004 (A0A2K1R1Q4)
  1-(5-phospho-beta-D-ribosyl)-5'-AMP + H2O = 1-(5-phospho-beta-D-ribosyl)-5-[(5-phospho-beta-D-ribosylamino)methylideneamino]imidazole-4-carboxamide [RHEA:20049]
  1-(5-phospho-beta-D-ribosyl)-ATP + H2O = 1-(5-phospho-beta-D-ribosyl)-5'-AMP + diphosphate + H(+) [RHEA:22828]
  L-histidinol + 2 NAD(+) + H2O = L-histidine + 2 NADH + 3 H(+) [RHEA:20641]
Step 4 of 9: 1-(5-phosphoribosyl)-5-[(5-phosphoribosylamino)methylideneamino]imidazole-4-carboxamide isomerase (EC 5.3.1.16). Genes: CAC42_841 (A0A2K1QKW8)
  1-(5-phospho-beta-D-ribosyl)-5-[(5-phospho-beta-D-ribosylamino)methylideneamino]imidazole-4-carboxamide = 5-[(5-phospho-1-deoxy-D-ribulos-1-ylimino)methylamino]-1-(5-phospho-beta-D-ribosyl)imidazole-4-carboxamide [RHEA:15469]
Step 5 of 9: imidazole glycerol-phosphate synthase (EC 4.3.2.10); glutaminase (EC 3.5.1.2). Genes: CAC42_4496 (A0A2K1QLQ6)
  5-[(5-phospho-1-deoxy-D-ribulos-1-ylimino)methylamino]-1-(5-phospho-beta-D-ribosyl)imidazole-4-carboxamide + L-glutamine = D-erythro-1-(imidazol-4-yl)glycerol 3-phosphate + 5-amino-1-(5-phospho-beta-D-ribosyl)imidazole-4-carboxamide + L-glutamate + H(+) [RHEA:24793]
  L-glutamine + H2O = L-glutamate + NH4(+) [RHEA:15889]
Step 6 of 9: imidazoleglycerol-phosphate dehydratase (EC 4.2.1.19). Genes: CAC42_847 (A0A2K1QKA0)
  D-erythro-1-(imidazol-4-yl)glycerol 3-phosphate = 3-(imidazol-4-yl)-2-oxopropyl phosphate + H2O [RHEA:11040]
Step 8 of 9: histidinol-phosphatase (EC 3.1.3.15). Genes: CAC42_1621 (A0A2K1R387)
  L-histidinol phosphate + H2O = L-histidinol + phosphate [RHEA:14465]

Not placed at a step:
Other members. Genes: CAC42_223 (A0A2K1QNJ2)
